Malonyl-CoA biosynthesis in Saccharomonospora cyanea NA-134

Class: Lipid metabolism. Proteins placed by automatic annotation (unreviewed entries).

Sub-pathway: malonyl-CoA from acetyl-CoA
Step 1 of 1: acetyl-CoA carboxytransferase (EC 2.1.3.15). Genes: SaccyDRAFT_2751 (H5XGQ4)
  N(6)-carboxybiotinyl-L-lysyl-[protein] + acetyl-CoA = N(6)-biotinyl-L-lysyl-[protein] + malonyl-CoA [RHEA:54728]
